Organism: Sisymbrium irio
Source: PlantRegMap (part 3 of 3)
Method: promoter scan with the factor's binding motif, no further support

Genes with the motif in their promoter, continued:
676723000, 676785718, 676700134, 676714888, 676743846, 676713114, 676789508, 676781150, 676766912, 676792676, 676734764, 676713164, 676745428, 676721394, 676734364, 676740860, 676710826, 676763976, 676721484, 676740570, 676791036, 676776568, 676787334, 676755580, 676714068,
676747552, 676720274, 676752386, 676714138, 676791828, 676725066, 676737104, 676786080, 676777700, 676777766, 676716062, 676745626, 676710824, 676734958, 676755678, 676751436, 676788534, 676771444, 676745996, 676708564, 676778018, 676765668, 676726880, 676793886, 676785532,
676712192, 676790806, 676759756, 676777500, 676791324, 676716206, 676780832, 676730822, 676743076, 676751106, 676781166, 676789106, 676717054, 676789206, 676760660, 676746400, 676749536, 676753012, 676741732, 676747554, 676786418, 676733416, 676712826, 676743984, 676697434,
676767144, 676765214, 676757392, 676791234, 676782142, 676717966, 676779640, 676722786, 676764176, 676719680, 676729938, 676762908, 676704024, 676760844, 676785158, 676780886, 676769366, 676726386, 676758538, 676715364, 676757538, 676710548, 676702968, 676784410, 676777558,
676772668, 676780210, 676794072, 676742716, 676726238, 676792988, 676706110, 676710050, 676734686, 676725968, 676774388, 676784616, 676745110, 676779188, 676721350, 676759810, 676791264, 676707952, 676755680, 676738300, 676752890, 676701124, 676773732, 676724460, 676747558,
676740902, 676751720, 676732036, 676757300, 676715310, 676710030, 676779644, 676719964, 676716600, 676752218, 676732034, 676743128, 676710752, 676771520, 676792906, 676739458, 676787954, 676787722, 676736158, 676728246, 676768406, 676787994, 676763684, 676713638, 676716072,
676744196, 676732830, 676710090, 676719656, 676720748, 676744584, 676771578, 676756678, 676726150, 676786380, 676741948, 676777312, 676748380, 676743898, 676742882, 676765118, 676725270, 676722748, 676727846, 676786252, 676755938, 676761964, 676791186, 676749946, 676735400,
676703070, 676757116, 676734692, 676717614, 676751938, 676758436, 676715480, 676774340, 676726294, 676720790, 676731744, 676723516, 676770322, 676740444, 676710568, 676708218, 676755362, 676781408, 676729916, 676768956, 676731632, 676723130, 676760152, 676780482, 676745628,
676776914, 676758752, 676729244, 676707664, 676783352, 676774786, 676724326, 676779704, 676762624, 676714782, 676752264, 676721460, 676772364, 676745114, 676750598, 676755892, 676751254, 676756230, 676740066, 676743286, 676714102, 676760754, 676762168, 676752690, 676784600,
676731228, 676754364, 676705626, 676785582, 676703246, 676751998, 676766914, 676760702, 676713080, 676711032, 676725504, 676753310, 676791480, 676735604, 676724342, 676769156, 676712796, 676712224, 676723650, 676740586, 676752092, 676782976, 676716976, 676778738, 676749256,
676770460, 676792678, 676748378, 676785678, 676736198, 676733544, 676721930, 676704544, 676774396, 676775026, 676721584, 676750136, 676767412, 676790638, 676776504, 676782342, 676727656, 676749512, 676768818, 676741374, 676753276, 676714750, 676753914, 676731334, 676718602,
676697842, 676735868, 676740338, 676737948, 676722930, 676717530, 676754640, 676754876, 676765082, 676790040, 676751426, 676774736, 676766402, 676727360, 676781104, 676743192, 676736472, 676778110, 676716364, 676706634, 676766172, 676750026, 676775562, 676749246, 676726160,
676793396, 676788240, 676741898, 676717892, 676745388, 676784676, 676733446, 676739662, 676729554, 676782096, 676763348, 676786668, 676794928, 676753638, 676723366, 676765348, 676763410, 676720868, 676746684, 676785178, 676775540, 676699056, 676773182, 676773162, 676764996,
676789520, 676726730, 676744552, 676745412, 676752876, 676710702, 676769054, 676728728, 676711506, 676748806, 676759554, 676794220, 676726492, 676723690, 676738884, 676733150, 676749888, 676762678, 676729618, 676793640, 676772350, 676737724, 676743068, 676702794, 676786632,
676777102, 676767972, 676721474, 676701306, 676774980, 676773994, 676775066, 676732084, 676722206, 676785972, 676726508, 676782294, 676699572, 676727266, 676735018, 676759790, 676748982, 676757918, 676716900, 676762270, 676700640, 676773452, 676708144, 676741912, 676781264,
676735844, 676765172, 676723018, 676740572, 676765896, 676793724, 676726376, 676766372, 676766442, 676720356, 676725560, 676758696, 676793246, 676736840, 676758112, 676747674, 676716980, 676794324, 676784004, 676733838, 676744850, 676792350, 676747216, 676752846, 676760034,
676754016, 676706108, 676735770, 676760098, 676721572, 676727312, 676781472, 676783932, 676724220, 676762906, 676727020, 676773232, 676783150, 676774140, 676727982, 676733132, 676752514, 676781048, 676779744, 676706116, 676719974, 676753278, 676777446, 676698396, 676741088,
676755148, 676768636, 676750916, 676767520, 676735216, 676754288, 676745296, 676765486, 676782642, 676785346, 676750190, 676706904, 676772156, 676719100, 676763518, 676753978, 676708258, 676715252, 676754360, 676725400, 676741402, 676777186, 676754588, 676761046, 676740540,
676778936, 676742700, 676790550, 676742988, 676712650, 676712446, 676770488, 676702244, 676717628, 676732540, 676724284, 676731406, 676737252, 676775618, 676731778, 676790488, 676758790, 676703216, 676709572, 676723144, 676765798, 676727094, 676787544, 676777056, 676765584,
676765550, 676789510, 676712124, 676784500, 676759700, 676764498, 676776120, 676735152, 676723154, 676712084, 676708550, 676722494, 676742934, 676739724, 676763066, 676708304, 676713392, 676779972, 676730552, 676715402, 676792424, 676713646, 676719436, 676780866, 676719282,
676794600, 676726632, 676787960, 676702994, 676747846, 676741958, 676728602, 676759784, 676751482, 676778456, 676749474, 676748122, 676742476, 676738234, 676760630, 676728912, 676722744, 676779758, 676721024, 676761708, 676747062, 676749118, 676778234, 676774352, 676713700,
676761666, 676721182, 676707742, 676766844, 676783604, 676754332, 676794554, 676722520, 676768024, 676727746, 676775930, 676734790, 676716694, 676766450, 676787228, 676794816, 676737414, 676738660, 676717946, 676781522, 676702896, 676715426, 676758524, 676703074, 676778860,
676741354, 676780368, 676720688, 676728666, 676751574, 676731432, 676715728, 676748790, 676776754, 676696404, 676794282, 676766104, 676729934, 676709192, 676780306, 676731894, 676722668, 676776188, 676762648, 676717832, 676754584, 676763366, 676724614, 676739224, 676771516,
676766460, 676737148, 676752424, 676724762, 676717038, 676714332, 676741194, 676783994, 676741684, 676710690, 676752678, 676764948, 676782522, 676741754, 676766300, 676761180, 676766382, 676718540, 676788064, 676763394, 676784222, 676743000, 676732280, 676740078, 676703952,
676794560, 676743508, 676714486, 676716272, 676784442, 676755332, 676734680, 676749926, 676743450, 676729530, 676793038, 676745696, 676719286, 676728754, 676727478, 676718280, 676767648, 676711496, 676709396, 676744168, 676739710, 676720904, 676772880, 676781616, 676775164,
676744446, 676753892, 676771454, 676732326, 676768608, 676716378, 676751716, 676775990, 676782326, 676743850, 676716070, 676755338, 676750176, 676782972, 676782454, 676749858, 676742174, 676759730, 676700854, 676771302, 676748246, 676723694, 676722210, 676742738, 676772200,
676698942, 676710728, 676792968, 676772082, 676756870, 676734780, 676715452, 676722510, 676738222, 676724448, 676729140, 676759138, 676735820, 676769420, 676755782, 676785822, 676753372, 676751904, 676776328, 676762244, 676708124, 676783890, 676724578, 676729482, 676743932,
676731472, 676792388, 676759620, 676755018, 676776920, 676715572, 676708856, 676746206, 676773738, 676765820, 676749270, 676707560, 676736752, 676742464, 676720362, 676712764, 676713366, 676793666, 676794786, 676696006, 676762808, 676704092, 676784614, 676793070, 676783364,
676761888, 676709678, 676767666, 676779602, 676742342, 676719856, 676711524, 676788622, 676742928, 676704090, 676709256, 676755434, 676757846, 676733208, 676794918, 676709120, 676719512, 676719860, 676700910, 676744670, 676779054, 676733090, 676743644, 676790594, 676759388,
676746050, 676787232, 676742288, 676788548, 676770406, 676729664, 676790380, 676705304, 676735878, 676747582, 676745178, 676794934, 676732674, 676713096, 676769744, 676763104, 676703258, 676744630, 676753030, 676744192, 676755234, 676714800, 676725170, 676793878, 676708444,
676731148, 676735388, 676731820, 676776766, 676741230, 676742524, 676780648, 676718266, 676711030, 676715162, 676704034, 676746276, 676758386, 676761202, 676718160, 676732230, 676771518, 676780422, 676709866, 676766022, 676715272, 676731282, 676756822, 676794972, 676763426,
676770712, 676792114, 676715292, 676794830, 676741102, 676732738, 676729352, 676774840, 676730784, 676750054, 676791330, 676738150, 676719834, 676786258, 676734728, 676757878, 676759696, 676728850, 676736644, 676780150, 676782392, 676786744, 676737740, 676752196, 676777466,
676710080, 676724692, 676705964, 676790056, 676789016, 676722888, 676764778, 676738562, 676778024, 676725622, 676752156, 676789864, 676709106, 676714706, 676790108, 676765892, 676773948, 676761596, 676784098, 676759982, 676711100, 676719798, 676723986, 676742390, 676738650,
676722008, 676716572, 676743044, 676748024, 676712146, 676764034, 676715048, 676765164, 676750076, 676707882, 676784682, 676709964, 676743308, 676709228, 676710636, 676760554, 676781602, 676735064, 676750974, 676741180, 676713680, 676708180, 676703802, 676709588, 676740120,
676738218, 676782238, 676749428, 676705918, 676764376, 676708608, 676731076, 676704762, 676785902, 676706992, 676762174, 676792964, 676709016, 676750472, 676718666, 676750460, 676758862, 676709702, 676753714, 676755826, 676757312, 676740806, 676784548, 676753000, 676703176,
676748228, 676719240, 676734714, 676765104, 676731006, 676736242, 676702500, 676784374, 676744890, 676724996, 676703160, 676725262, 676794502, 676709538, 676760648, 676771676, 676739852, 676791300, 676784720, 676786012, 676774734, 676714880, 676755756, 676727858, 676766216,
676774482, 676778046, 676713186, 676771042, 676720798, 676723388, 676706486, 676757064, 676722152, 676727444, 676768418, 676698838, 676754260, 676725724, 676715558, 676764744, 676730548, 676745700, 676751386, 676711636, 676744288, 676715896, 676761586, 676752148, 676720474,
676744046, 676760206, 676719494, 676760846, 676746966, 676790476, 676784398, 676734090, 676791600, 676774596, 676778468, 676729348, 676707482, 676697792, 676728478, 676763726, 676733764, 676725568, 676748964, 676752340, 676764888, 676701806, 676757338, 676750262, 676722050,
676717696, 676715532, 676761484, 676787294, 676745624, 676791958, 676737430, 676755624, 676746134, 676714656, 676732702, 676744498, 676792940, 676779914, 676792950, 676763982, 676719542, 676744340, 676753722, 676721404, 676723426, 676707120, 676774060, 676720418, 676776100,
676726622, 676785756, 676721092, 676728166, 676792092, 676728364, 676770846, 676741806, 676735296, 676718516, 676773516, 676726930, 676767228, 676785552, 676708640, 676767992, 676783710, 676783974, 676728378, 676707422, 676739766, 676721640, 676738042, 676790240, 676744226,
676710020, 676740688, 676751350, 676733626, 676719384, 676788184, 676779158, 676755940, 676714156, 676721910, 676738376, 676722602, 676777804, 676750768, 676781032, 676772368, 676761530, 676780192, 676719280, 676765626, 676744106, 676731242, 676740724, 676724510, 676753752,
676731668, 676714308, 676730972, 676752270, 676704538, 676730446, 676782076, 676779480, 676772574, 676699192, 676729856, 676759618, 676765554, 676777994, 676768212, 676770538, 676791812, 676720886, 676768758, 676769158, 676735210, 676708338, 676720698, 676711820, 676766034,
676726576, 676741332, 676771750, 676743568, 676732538, 676783366, 676737320, 676767304, 676713426, 676707172, 676764284, 676764184, 676705250, 676709072, 676784100, 676777970, 676775942, 676700188, 676746858, 676735214, 676777788, 676778160, 676750470, 676758204, 676704510,
676765430, 676784320, 676774690, 676779244, 676706376, 676768398, 676732602, 676764484, 676764878, 676721880, 676766940, 676781204, 676727240, 676740682, 676758688, 676760268, 676740092, 676773888, 676715014, 676735674, 676760256, 676704112, 676762756, 676717446, 676740598,
676783640, 676779206, 676735016, 676746414, 676718158, 676741162, 676727344, 676717310, 676758512, 676779436, 676715290, 676773366, 676733954, 676755912, 676739722, 676736156, 676761032, 676753524, 676739866, 676751834, 676764456, 676711142, 676709978, 676777368, 676754820,
676777316, 676759090, 676764264, 676788326, 676763816, 676781480, 676735628, 676730006, 676724008, 676746166, 676743760, 676789932, 676728928, 676773464, 676760262, 676701638, 676721602, 676789418, 676769740, 676790186, 676790946, 676708876, 676717752, 676746548, 676724072,
676724842, 676707402, 676792972, 676734570, 676763084, 676750008, 676747378, 676708710, 676716888, 676725652, 676756490, 676738728, 676699666, 676763024, 676730156, 676729538, 676709808, 676728302, 676708036, 676737754, 676785540, 676760576, 676716274, 676755882, 676748862,
676741126, 676763936, 676734102, 676756690, 676755446, 676744090, 676760616, 676784048, 676734012, 676725064, 676718130, 676762014, 676759606, 676722782, 676768172, 676761902, 676729300, 676785740, 676729584, 676729636, 676790794, 676764336, 676767270, 676783594, 676784706,
676768628, 676764440, 676773376, 676725212, 676748852, 676758966, 676782510, 676699912, 676748450, 676770344, 676794742, 676748748, 676783846, 676780842, 676745640, 676783242, 676735458, 676715704, 676737906, 676759602, 676739178, 676729830, 676763210, 676760312, 676727770,
676752254, 676775594, 676730062, 676791692, 676714018, 676703818, 676772194, 676734170, 676723338, 676771496, 676730336, 676747728, 676765354, 676728620, 676756956, 676714368, 676783116, 676753748, 676769118, 676761702, 676733998, 676738396, 676713128, 676740068, 676700842,
676726720, 676790992, 676746008, 676794590, 676736572, 676740628, 676777134, 676711248, 676739232, 676733348, 676748592, 676768140, 676769320, 676701930, 676768538, 676723686, 676755962, 676718170, 676699194, 676762710, 676727482, 676726022, 676744852, 676780668, 676749226,
676738312, 676726450, 676776966, 676726196, 676729720, 676710746, 676741758, 676737398, 676794146, 676779598, 676732282, 676721748, 676745146, 676743120, 676771722, 676727140, 676762608, 676733588, 676721148, 676721710, 676738802, 676789380, 676721496, 676771576, 676716334,
676786872, 676732548, 676711154, 676723038, 676764454, 676715582, 676729100, 676720924, 676743852, 676789824, 676715058, 676734336, 676743596, 676794668, 676717432, 676726864, 676722716, 676717882, 676782492, 676786446, 676711470, 676757524, 676752780, 676789878, 676716668,
676722840, 676747606, 676763828, 676733606, 676752244, 676769260, 676755100, 676731300, 676751114, 676792572, 676781612, 676762466, 676786614, 676726242, 676747956, 676769774, 676738328, 676754712, 676764014, 676735684, 676718898, 676745792, 676750130, 676733274, 676732612,
676766218, 676779514, 676728404, 676764130, 676719468, 676727416, 676719836, 676792270, 676733292, 676725358, 676736480, 676790700, 676730082, 676731926, 676773876, 676762440, 676763638, 676734132, 676718320, 676776690, 676720740, 676727874, 676781902, 676790004, 676748540,
676766602, 676776012, 676793672, 676701774, 676735412, 676759892, 676723448, 676732412, 676755512, 676752854, 676740194, 676769768, 676786192, 676761274, 676707526, 676733300, 676706498, 676727992, 676761214, 676749016, 676741362, 676700322, 676723432, 676725014, 676770222,
676726216, 676732072, 676775568, 676733590, 676729416, 676760248, 676709692, 676741098, 676771384, 676769252, 676785600, 676793440, 676711312, 676778778, 676728266, 676757788, 676729566, 676781524, 676781360, 676728340, 676765578, 676737154, 676758224, 676767428, 676702174,
676784916, 676709012, 676698854, 676751442, 676787594, 676703704, 676717608, 676706432, 676740584, 676712260, 676763306, 676751828, 676737404, 676773818, 676735382, 676768162, 676710514, 676733498, 676760666, 676740580, 676787214, 676735392, 676721848, 676746328, 676756996,
676726194, 676706480, 676781928, 676789552, 676745880, 676768522, 676760720, 676782984, 676763430, 676755330, 676782722, 676781834, 676716610, 676775198, 676748456, 676712316, 676749984, 676724790, 676789722, 676759062, 676736010, 676748190, 676771640, 676712258, 676758014,
676777772, 676737620, 676746698, 676744506, 676729286, 676762140, 676714908, 676794720, 676737174, 676764338, 676753730, 676751946, 676767662, 676707004, 676749724, 676743136, 676704288, 676774860, 676732522, 676743964, 676741196, 676747832, 676720888, 676745966, 676726282,
676714094, 676771108, 676770840, 676766000, 676724854, 676714536, 676735414, 676734556, 676790696, 676764762, 676720640, 676787538, 676708894, 676736070, 676710640, 676782716, 676705040, 676696448, 676779872, 676720510, 676735184, 676717796, 676726146, 676751098, 676741142,
676698292, 676763232, 676761328, 676721306, 676777344, 676776406, 676792534, 676706292, 676760880, 676778586, 676752192, 676721856, 676751906, 676767130, 676773522, 676707580, 676746866, 676790690, 676781766, 676732406, 676784458, 676761646, 676760228, 676770090, 676724678,
676741896, 676738406, 676776190, 676709214, 676716650, 676788206, 676703942, 676710888, 676717760, 676711536, 676761352, 676773592, 676767654, 676784270, 676765738, 676737798, 676735122, 676708170, 676711156, 676707430, 676721360, 676726208, 676739718, 676781022, 676793012,
676755048, 676727230, 676735632, 676721882, 676759192, 676723680, 676763996, 676737416, 676770876, 676775108, 676782270, 676759116, 676715902, 676704638, 676713746, 676716288, 676728130, 676767602, 676748960, 676751206, 676736760, 676728622, 676737884, 676757514, 676766666,
676711070, 676765068, 676730886, 676730832, 676793202, 676774552, 676740520, 676705062, 676782446, 676751776, 676731892, 676753702, 676739586, 676752042, 676719146, 676794982, 676720004, 676723820, 676792002, 676754264, 676753588, 676775988, 676751932, 676717496, 676715724,
676770890, 676751568, 676708928, 676737308, 676766978, 676727626, 676758916, 676731042, 676760638, 676710112, 676757632, 676737240, 676785686, 676730632, 676711120, 676745262, 676714244, 676756506, 676744284, 676723826, 676759978, 676714772, 676781914, 676789084, 676727912,
676727634, 676767472, 676701078, 676714504, 676706014, 676728872, 676735654, 676712320, 676756288, 676777124, 676731792, 676714278, 676758840, 676768582, 676757862, 676761938, 676754478, 676721006, 676792706, 676754118, 676724074, 676732988, 676785730, 676789604, 676712786,
676773412, 676747724, 676789748, 676718916, 676790778, 676725684, 676777044, 676790486, 676712256, 676735764, 676759358, 676793568, 676724446, 676733170, 676774896, 676726218, 676792682, 676716292, 676741944, 676759774, 676785302, 676773290, 676757922, 676748598, 676707886,
676791102, 676725394, 676723966, 676737590, 676700246, 676745846, 676775798, 676742400, 676788126, 676746898, 676779898, 676764970, 676771596, 676763868, 676756552, 676746844, 676759460, 676732572, 676750822, 676764434, 676732772, 676777916, 676718856, 676706346, 676784202,
676713594, 676789162, 676713536, 676784604, 676741414, 676721566, 676732502, 676738388, 676775102, 676751212, 676707604, 676754266, 676711428, 676753536, 676732986, 676739034, 676781410, 676756060, 676713656, 676706216, 676719456, 676789066, 676751296, 676765198, 676728046,
676762788, 676765066, 676712386, 676783318, 676779104, 676700072, 676784462, 676785018, 676744262, 676768160, 676712590, 676791868, 676752766, 676736666, 676760252, 676727332, 676767560, 676785606, 676751986, 676735662, 676756340, 676763140, 676747706, 676782062, 676766146,
676706750, 676724598, 676737294, 676758694, 676724674, 676760028, 676739658, 676736208, 676734498, 676757332, 676721352, 676735366, 676771190, 676729118, 676791806, 676735914, 676764392, 676737532, 676771734, 676753968, 676753044, 676793466, 676778768, 676791388, 676739740,
676736370, 676786130, 676700142, 676761918, 676733476, 676730766, 676744980, 676790738, 676742950, 676735576, 676760560, 676723312, 676757628, 676791154, 676746596, 676758348, 676772534, 676719814, 676752342, 676732882, 676732070, 676747638, 676748468, 676748868, 676757612,
676790428, 676724224, 676745738, 676775418, 676759576, 676745868, 676743256, 676729508, 676792848, 676720572, 676715102, 676707340, 676744184, 676702620, 676734822, 676760734, 676763108, 676732288, 676732932, 676720722, 676709902, 676730040, 676745344, 676747390, 676752434,
676713308, 676794014, 676751562, 676717406, 676703402, 676760674, 676767534, 676789072, 676790440, 676771218, 676731214, 676720636, 676771884, 676729828, 676714948, 676752216, 676762492, 676753216, 676748302, 676724834, 676718664, 676793736, 676715296, 676744590, 676774278,
676788122, 676759336, 676704546, 676737016, 676707212, 676745820, 676718046, 676738188, 676791832, 676739646, 676766370, 676721778, 676729090, 676739892, 676706444, 676743002, 676780666, 676703844, 676717726, 676745500, 676773486, 676778218, 676790154, 676711660, 676783388,
676718618, 676702414, 676789096, 676785488, 676731294, 676756522, 676710678, 676752900, 676714554, 676777082, 676706774, 676758396, 676735520, 676758446, 676741324, 676722136, 676766834, 676758188, 676712520, 676726704, 676723134, 676709458, 676729656, 676746142, 676708000,
676705180, 676786434, 676715344, 676761246, 676712966, 676719204, 676781558, 676782834, 676736470, 676769982, 676728614, 676746510, 676704904, 676727978, 676715726, 676720364, 676732682, 676774824, 676741388, 676757132, 676711388, 676712064, 676701940, 676755448, 676732508,
676708554, 676745172, 676735404, 676753686, 676737276, 676710420, 676760620, 676703156, 676724680, 676711966, 676708114, 676740164, 676786164, 676768174, 676722542, 676728290, 676718400, 676779120, 676721348, 676769380, 676712348, 676702040, 676730626, 676696714, 676774604,
676771828, 676720378, 676794266, 676718248, 676773892, 676748610, 676751698, 676778182, 676734440, 676730644, 676773034, 676717424, 676775658, 676743448, 676758886, 676754568, 676760716, 676743930, 676724058, 676730338, 676790472, 676716470, 676711034, 676750940, 676788688,
676792556, 676763990, 676733156, 676788968, 676715664, 676763748, 676756846, 676741412, 676720934, 676705584, 676759670, 676782290, 676773772, 676781994, 676755166, 676723108, 676723902, 676717300, 676786184, 676751922, 676764288, 676741424, 676784920, 676776220, 676729754,
676702892, 676744252, 676718414, 676747862, 676730770, 676758040, 676781788, 676755706, 676753086, 676707330, 676746408, 676779550, 676788538, 676743724, 676779304, 676728642, 676771602, 676782480, 676738424, 676777656, 676731532, 676718752, 676792452, 676735636, 676749178,
676774826, 676748012, 676785408, 676700882, 676715486, 676700030, 676751008, 676708574, 676759010, 676779838, 676731020, 676756272, 676777232, 676789750, 676707298, 676741940, 676785384, 676740288, 676760798, 676711200, 676756834, 676765928, 676711936, 676793096, 676787978,
676794704, 676720286, 676736094, 676735608, 676718254, 676734534, 676783502, 676740518, 676707504, 676780580, 676737800, 676746722, 676766936, 676780298, 676751380, 676765954, 676759370, 676742926, 676716912, 676752186, 676759710, 676788686, 676737774, 676711108, 676785506,
676717634, 676762620, 676760724, 676744704, 676745808, 676727064, 676743474, 676784032, 676753924, 676786306, 676786740, 676705994, 676708808, 676793030, 676723150, 676718448, 676754638, 676738518, 676732724, 676767434, 676762920, 676738170, 676790770, 676776096, 676769088,
676724948, 676774394, 676747686, 676757574, 676782358, 676777834, 676714420, 676773918, 676741766, 676764932, 676730890, 676758940, 676748346, 676733076, 676761532, 676786968, 676711018, 676735986, 676717288, 676716166, 676781930, 676712458, 676757530, 676741136, 676773986,
676764954, 676744484, 676786482, 676779942, 676746034, 676727172, 676781572, 676787528, 676726640, 676722126, 676707984, 676754646, 676751516, 676719258, 676766362, 676720970, 676775324, 676764368, 676759230, 676787182, 676725230, 676707680, 676792788, 676726214, 676738674,
676737344, 676782442, 676784110, 676743408, 676729144, 676725868, 676755830, 676717234, 676793584, 676746392, 676788826, 676756170, 676784438, 676762850, 676752488, 676751332, 676730954, 676793676, 676757740, 676763158, 676785098, 676742804, 676747130, 676740924, 676759514,
676776874, 676728604, 676720676, 676760370, 676774048, 676738556, 676751506, 676711040, 676770134, 676742938, 676721050, 676744140, 676723258, 676724488, 676732638, 676769446, 676745666, 676752870, 676791838, 676737752, 676745888, 676779110, 676773326, 676708006, 676741062,
676747842, 676787402, 676710434, 676765874, 676786114, 676763438, 676763636, 676757636, 676715468, 676790942, 676720776, 676744632, 676786362, 676740938, 676718338, 676698758, 676732920, 676735158, 676782422, 676728874, 676709714, 676759376, 676715308, 676784464, 676744110,
676728624, 676760542, 676743404, 676782220, 676792860, 676708082, 676767456, 676741714, 676725630, 676758894, 676793564, 676767730, 676739306, 676771508, 676711708, 676718364, 676736618, 676784528, 676744188, 676734976, 676717652, 676723146, 676778816, 676724174, 676790654,
676794188, 676780598, 676723184, 676726184, 676731742, 676758558, 676740284, 676737378, 676776402, 676718126, 676741208, 676748072, 676746062, 676722440, 676706160, 676742412, 676776688, 676785548, 676732400, 676745884, 676792656, 676758316, 676725648, 676697660, 676778608,
676748470, 676735112, 676765428, 676737592, 676776976, 676765502, 676749282, 676734302, 676774262, 676754036, 676781882, 676779312, 676782414, 676703846, 676748782, 676727638, 676717508, 676791734, 676775854, 676761322, 676792472, 676766026, 676744380, 676725744, 676780472,
676787950, 676733102, 676733050, 676701460, 676717872, 676737796, 676749508, 676736422, 676743920, 676758138, 676715354, 676766236, 676706748, 676789548, 676755614, 676703960, 676751346, 676766192, 676703874, 676742814, 676709686, 676748160, 676739414, 676759570, 676778592,
676726634, 676751112, 676784416, 676794936, 676730586, 676725008, 676723408, 676723512, 676789498, 676779238, 676772822, 676747652, 676732924, 676753306, 676745208, 676720556, 676760304, 676743908, 676756224, 676714120, 676733674, 676734414, 676727102, 676781724, 676773972,
676707914, 676707788, 676782086, 676792098, 676793742, 676712554, 676755300, 676725666, 676735802, 676749444, 676727404, 676729486, 676746764, 676735838, 676714894, 676744338, 676715670, 676783064, 676745668, 676736000, 676749138, 676724982, 676716926, 676776034, 676792500,
676766910, 676772064, 676733762, 676784524, 676721992, 676740828, 676787462, 676790348, 676782956, 676754914, 676700912, 676773132, 676787826, 676786076, 676751216, 676772578, 676745308, 676787166, 676772190, 676700342, 676744322, 676706048, 676776916, 676751748, 676745102,
676724480, 676708350, 676726132, 676705140, 676751668, 676736938, 676787622, 676781350, 676780850, 676757808, 676723830, 676784544, 676773226, 676700932, 676794870, 676754670, 676779474, 676759722, 676774844, 676716304, 676727500, 676739228, 676747426, 676732838, 676786068,
676720876, 676729638, 676779924, 676765112, 676698664, 676791434, 676774782, 676712158, 676756750, 676753970, 676782212, 676740538, 676781584, 676729634, 676720360, 676749114, 676759034, 676766412, 676736622, 676786770, 676740736, 676754768, 676751762, 676759558, 676771904,
676730078, 676792598, 676791694, 676707384, 676759932, 676786304, 676721434, 676787830, 676706578

Regulon: 676717740 targets
